# Phytohormone action > jasmonic acid > biosynthesis > phospholipase A (DAD1)

Organism: Helianthus annuus
Source: MapMan bin assignment (PLAZA 5.0)

Genes assigned to this bin (6):
HanXRQChr04g0106061 HanXRQChr03g0092991 HanXRQChr03g0092971 HanXRQChr06g0167901 HanXRQChr16g0521341 HanXRQChr06g0168351

Identifier: 11.7.1.1
Parent bin: Phytohormone action > jasmonic acid > biosynthesis
